Histidine metabolism in Intrasporangium calvum DSM 43043
Subsystem of EMBL GEMs Intrasporangium calvum DSM 43043, a genome-scale metabolic model of Intrasporangium calvum DSM 43043. It holds 16 reactions and 16 genes.
The model file names no subsystems; reactions are grouped by the subsystem or pathway that their identifiers have in BiGG, VMH, KEGG or MetaCyc, so a group may be only a fragment of its pathway.

- Allantoate + H2O <=> (-)-Ureidoglycolate + Urea in the cytosol. Allantoate amidinohydrolase  reversible (EC 3.5.3.4), encoded by WP_013494131.1.
- ATP + Alpha-D-Ribose 5-phosphate <=> AMP + H+ + 5-Phospho-alpha-D-ribose 1-diphosphate in the cytosol. Phosphoribosylpyrophosphate synthetase (EC 2.7.6.1), encoded by WP_013491766.1 or WP_013492594.1.
- ATP + 5-Phospho-alpha-D-ribose 1-diphosphate => Diphosphate + 1-(5-Phosphoribosyl)-ATP in the cytosol. ATP phosphoribosyltransferase (EC 2.4.2.17), encoded by WP_013492454.1.
- H2O + 1-(5-Phosphoribosyl)-ATP => H+ + Diphosphate + 1-(5-Phosphoribosyl)-AMP in the cytosol. Phosphoribosyl-ATP pyrophosphatase (EC 3.6.1.31), encoded by WP_013492453.1.
- H2O + 1-(5-Phosphoribosyl)-AMP => 1-(5-Phosphoribosyl)-5-[(5-phosphoribosylamino)methylideneamino]imidazole-4-carboxamide in the cytosol. Phosphoribosyl-AMP cyclohydrolase (EC 3.5.4.19), encoded by WP_041308546.1.
- 1-(5-Phosphoribosyl)-5-[(5-phosphoribosylamino)methylideneamino]imidazole-4-carboxamide <=> 5-[(5-phospho-1-deoxyribulos-1-ylamino)methylideneamino]-1-(5-phosphoribosyl)imidazole-4-carboxamide in the cytosol. 1-(5-phosphoribosyl)-5-[(5-phosphoribosylamino)methylideneamino)imidazole-4-carboxamide isomerase (EC 5.3.1.16), encoded by WP_013492371.1.
- L-Glutamine + 5-[(5-phospho-1-deoxyribulos-1-ylamino)methylideneamino]-1-(5-phosphoribosyl)imidazole-4-carboxamide => 5-Amino-1-(5-Phospho-D-ribosyl)imidazole-4-carboxamide + D-erythro-1-(Imidazol-4-yl)glycerol 3-phosphate + L-Glutamate + H+ in the cytosol. Imidazole-glycerol-3-phosphate synthase (EC 4.1.3.-), encoded by WP_052337990.1.
- D-erythro-1-(Imidazol-4-yl)glycerol 3-phosphate => H2O + 3-(Imidazol-4-yl)-2-oxopropyl phosphate in the cytosol. Imidazoleglycerol-phosphate dehydratase (EC 4.2.1.19), encoded by WP_013492369.1.
- L-Glutamate + 3-(Imidazol-4-yl)-2-oxopropyl phosphate => 2-Oxoglutarate + L-Histidinol phosphate in the cytosol. Histidinol-phosphate transaminase (EC 2.6.1.9), encoded by WP_013491126.1 or WP_013492368.1.
- H2O + L-Histidinol phosphate => L-Histidinol + Phosphate in the cytosol. Histidinol-phosphatase (EC 3.1.3.15), no gene assigned.
- H2O + L-Histidinol + 2 NAD+ => 3 H+ + L-Histidine + 2 NADH in the cytosol. Histidinol dehydrogenase (EC 1.1.1.23), encoded by WP_013492367.1.
- L-Histidine => Ammonium + Urocanate in the cytosol. Histidase r (EC 4.3.1.3), encoded by WP_013494135.1.
- H2O + Urocanate => 4-Imidazolone-5-propanoate in the cytosol. Urocanase (EC 4.2.1.49), encoded by WP_013494134.1.
- H2O + 4-Imidazolone-5-propanoate => H+ + N-Formimidoyl-L-glutamate in the cytosol. Imidazolonepropionase (EC 3.5.2.7), encoded by WP_013494129.1.
- 2 H+ + H2O + N-Formimidoyl-L-glutamate => Ammonia + N-Formyl-L-glutamate in the cytosol. FORGLUIH (EC 3.5.3.13), encoded by WP_013494130.1.
- H2O + N-Formyl-L-glutamate => Formate + L-Glutamate + 2 H+ in the cytosol. N-Formyl-L-glutamate amidohydrolase (EC 3.5.1.68), no gene assigned.